A KEGG organism pathway
Organism: Ictidomys tridecemlineatus (thirteen-lined ground squirrel) (Eukaryotes > Animals > Mammals > Rodents)
Derived from the reference map by orthology, which does not show that the pathway is active here.

Interactions and regulation (reference wiring, genes placed by orthology)
* Key: -> activation, -| inhibition, => induced expression, =| repressed expression, --- binding, -+- dissociation, ..> indirect effect, -/- lost interaction, ... state change.
* Egf -> Egfr
* Egfr -> Plcg1/Plcg2; Stat5a/101954516 [STAT5B]; Crk/Crkl; Shc1/Shc2/Shc4 (phosphorylation)
* Egfr -> Src; Grb2
* Plcg1/Plcg2 is linked to Camk2b group (Camk2b, Camk2a, Camk2g, Camk2d) via D-myo-Inositol 1,4,5-trisphosphate
* Plcg1/Plcg2 is linked to Prkca/Prkcb/Prkcg via Diacylglycerol
* Src -> Ptk2 (phosphorylation)
* Crk/Crkl -> Abl1/Abl2
* Shc1/Shc2/Shc4 -> Grb2
* Grb2 -> Sos1/Sos2
* Sos1/Sos2 -> Hras/Kras/Nras
* Hras/Kras/Nras -> Braf/Raf1/Araf
* Braf/Raf1/Araf -> Map2k1/Map2k2 (phosphorylation)
* Map2k1/Map2k2 -> Mapk3/Mapk1 (phosphorylation)
* Mapk3/Mapk1 -> Myc; Elk1 (phosphorylation)
* Grb2 -> Gab1
* Gab1 -> Pik3cb group (Pik3cb, Pik3ca, Pik3cd, Pik3r1, Pik3r2, Pik3r3, 101962660 [PIK3CA_B_D], 101965906 [PIK3CA_B_D], 101968896 [PIK3CA_B_D])
* Pik3cb group is linked to Akt2/Akt1/Akt3 via Phosphatidylinositol-3,4,5-trisphosphate
* Akt2/Akt1/Akt3 -> Mtor (phosphorylation)
* Akt2/Akt1/Akt3 -| Bad; Gsk3b; Cdkn1b; Cdkn1a (phosphorylation)
* Mtor -> Rps6kb1/Rps6kb2 (phosphorylation)
* Mtor -| Eif4ebp1 (phosphorylation)
* Egfr -> Plcg1/Plcg2; Cbl/Cblb; Stat5a/101954516 [STAT5B]; Crk/Crkl (phosphorylation)
* Egfr -> Src; Grb2
* Egfr ..> Nck1/Nck2
* Nck1/Nck2 -> Pak1 group (Pak1, Pak2, Pak3, Pak4, Pak5, Pak6, 101967809 [PAK2])
* Pak1 group ..> Map2k4/Map2k7
* Map2k4/Map2k7 -> Mapk8/Mapk10/Mapk9 (phosphorylation)
* Mapk8/Mapk10/Mapk9 -> Jun; Elk1 (phosphorylation)
* Tgfa -> Egfr
* Areg -> Egfr
* Btc -> Egfr; Erbb4
* Erbb4 -> Shc1/Shc2/Shc4 (phosphorylation)
* Erbb4 -> Grb2; Pik3cb group
* Erbb4 -> Stat5a/101954516 [STAT5B] (phosphorylation)
* Hbegf -> Egfr; Erbb4
* Ereg -> Egfr; Erbb4
* Erbb2 -> Shc1/Shc2/Shc4 (phosphorylation)
* Erbb2 -> Grb2
* Nrg1 -> Erbb3; Erbb4
* Erbb3 -> Pik3cb group
* Nrg2 -> Erbb3; Erbb4
* the complex of Erbb3 + Erbb2 -> Shc1/Shc2/Shc4 (phosphorylation)
* the complex of Erbb3 + Erbb2 -> Grb2
* Nrg3/101964641 [NRG3] -> Erbb4
* Nrg4 -> Erbb4
* the complex of Erbb4 + Erbb2 -> Shc1/Shc2/Shc4 (phosphorylation)
* the complex of Erbb4 + Erbb2 -> Grb2; Pik3cb group

Genes
* 101954516: signal transducer and activator of transcription 5B [K11224]
* Jun (101954731): transcription factor AP-1 [K04448]
* Stat5a (101954799): signal transducer and activator of transcription 5A [K11223]
* Gab1 (101954920): GRB2-associated-binding protein 1 isoform X2 [K09593]
* Prkcb (101954994): protein kinase C beta type [K19662; EC 2.7.11.13]
* Plcg1 (101955103): 1-phosphatidylinositol 4,5-bisphosphate phosphodiesterase gamma-1 [K01116; EC 3.1.4.11]
* Akt2 (101955522): RAC-beta serine/threonine-protein kinase [K04456; EC 2.7.11.1]
* Crk (101955681): adapter molecule crk isoform X1 [K04438]
* Pak3 (101955964): serine/threonine-protein kinase PAK 3 isoform X1 [K05733; EC 2.7.11.1]
* Nrg4 (101956216): pro-neuregulin-4, membrane-bound isoform isoform X3 [K05458]
* Erbb3 (101956689): receptor tyrosine-protein kinase erbB-3 [K05084; EC 2.7.10.1]
* Abl1 (101956926): tyrosine-protein kinase ABL1 [K06619; EC 2.7.10.2]
* Myc (101957086): myc proto-oncogene protein [K04377]
* Nrg3 (101957192): neuregulin 3 [K05457]
* Rps6kb1 (101957220): ribosomal protein S6 kinase beta-1 isoform X1 [K04688; EC 2.7.11.1]
* Mapk3 (101957333): mitogen-activated protein kinase 3 [K04371; EC 2.7.11.24]
* Pak6 (101957470): serine/threonine-protein kinase PAK 6 [K05735; EC 2.7.11.1]
* Cdkn1b (101957648): cyclin-dependent kinase inhibitor 1B [K06624]
* Camk2b (101958827): calcium/calmodulin-dependent protein kinase type II subunit beta isoform X1 [K04515; EC 2.7.11.17]
* Grb2 (101959359): growth factor receptor-bound protein 2 [K04364]
* Hras (101959985): GTPase HRas isoform X2 [K02833]
* Shc2 (101960401): SHC-transforming protein 2 isoform X1 [K17447]
* Araf (101960571): serine/threonine-protein kinase A-Raf isoform X2 [K08845; EC 2.7.11.1]
* Bad (101960598): bcl2-associated agonist of cell death isoform X2 [K02158]
* Sos1 (101960867): son of sevenless homolog 1 isoform X1 [K03099]
* Egfr (101961479): epidermal growth factor receptor isoform X1 [K04361; EC 2.7.10.1]
* Cdkn1a (101961877): cyclin-dependent kinase inhibitor 1 isoform X1 [K06625]
* Elk1 (101961905): ETS domain-containing protein Elk-1 isoform X2 [K04375]
* Src (101962014): proto-oncogene tyrosine-protein kinase Src isoform X3 [K05704; EC 2.7.10.2]
* Shc1 (101962115): SHC-transforming protein 1 isoform X1 [K06279]
* Pik3r1 (101962360): phosphatidylinositol 3-kinase regulatory subunit alpha isoform X1 [K02649]
* Areg (101962502): amphiregulin [K09782]
* 101962660: phosphatidylinositol-4,5-bisphosphate 3-kinase catalytic subunit alpha/beta/delta [K00922; EC 2.7.1.153]
* Ereg (101962780): proepiregulin [K09784]
* Sos2 (101963124): son of sevenless homolog 2 [K03099]
* Camk2a (101963322): calcium/calmodulin-dependent protein kinase type II subunit alpha isoform X1 [K04515; EC 2.7.11.17]
* Mapk8 (101963371): mitogen-activated protein kinase 8 isoform X2 [K04440; EC 2.7.11.24]
* Kras (101964114): GTPase KRas isoform X1 [K07827]
* Prkcg (101964638): protein kinase C gamma type [K19663; EC 2.7.11.13]
* 101964641: neuregulin 3 [K05457]
* Pik3r2 (101964684): phosphatidylinositol 3-kinase regulatory subunit beta [K02649]
* Pak1 (101965040): serine/threonine-protein kinase PAK 1 isoform X1 [K04409; EC 2.7.11.1]
* 101965906: phosphatidylinositol-4,5-bisphosphate 3-kinase catalytic subunit alpha/beta/delta [K00922; EC 2.7.1.153]
* Cblb (101966661): E3 ubiquitin-protein ligase CBL-B isoform X1 [K22517; EC 2.3.2.27]
* Erbb2 (101966876): receptor tyrosine-protein kinase erbB-2 isoform X2 [K05083; EC 2.7.10.1]
* 101967809: LOW QUALITY PROTEIN: serine/threonine-protein kinase PAK 2-like [K04410; EC 2.7.11.1]
* Nrg1 (101967918): pro-neuregulin-1, membrane-bound isoform isoform X1 [K05455]
* Erbb4 (101968259): receptor tyrosine-protein kinase erbB-4 isoform X1 [K05085; EC 2.7.10.1]
* Camk2g (101968534): calcium/calmodulin-dependent protein kinase type II subunit gamma isoform X6 [K04515; EC 2.7.11.17]
* 101968896: phosphatidylinositol-4,5-bisphosphate 3-kinase catalytic subunit alpha/beta/delta [K00922; EC 2.7.1.153]
* Tgfa (101969278): protransforming growth factor alpha isoform X2 [K08774]
* Cbl (101969592): E3 ubiquitin-protein ligase CBL isoform X1 [K04707; EC 2.3.2.27]
* Akt1 (101969987): RAC-alpha serine/threonine-protein kinase isoform X1 [K04456; EC 2.7.11.1]
* Prkca (101970466): protein kinase C alpha type [K02677; EC 2.7.11.13]
* Mapk1 (101970679): mitogen-activated protein kinase 1 [K04371; EC 2.7.11.24]
* Pik3cb (101970750): phosphatidylinositol 4,5-bisphosphate 3-kinase catalytic subunit beta isoform [K00922; EC 2.7.1.153]
* Rps6kb2 (101970848): ribosomal protein S6 kinase beta-2 isoform X2 [K04688; EC 2.7.11.1]
* Braf (101971244): serine/threonine-protein kinase B-raf isoform X5 [K04365; EC 2.7.11.1]
* Nrg2 (101971322): LOW QUALITY PROTEIN: pro-neuregulin-2, membrane-bound isoform [K05456]
* Map2k1 (101971364): dual specificity mitogen-activated protein kinase kinase 1 isoform X1 [K04368; EC 2.7.12.2]
* Map2k7 (101971730): dual specificity mitogen-activated protein kinase kinase 7 isoform X2 [K04431; EC 2.7.12.2]
* Akt3 (101972098): RAC-gamma serine/threonine-protein kinase isoform X1 [K04456; EC 2.7.11.1]
* Crkl (101972410): crk-like protein isoform X1 [K04438]
* Hbegf (101972679): proheparin-binding EGF-like growth factor isoform X2 [K08523]
* Pik3r3 (101972903): phosphatidylinositol 3-kinase regulatory subunit gamma [K02649]
* Ptk2 (101973091): focal adhesion kinase 1 isoform X1 [K05725; EC 2.7.10.2]
* Shc4 (101973095): SHC-transforming protein 4 isoform X1 [K17449]
* Plcg2 (101973111): 1-phosphatidylinositol 4,5-bisphosphate phosphodiesterase gamma-2 [K05859; EC 3.1.4.11]
* Egf (101973163): pro-epidermal growth factor [K04357]
* Pak2 (101974157): serine/threonine-protein kinase PAK 2 [K04410; EC 2.7.11.1]
* Camk2d (101974296): calcium/calmodulin-dependent protein kinase type II subunit delta isoform X9 [K04515; EC 2.7.11.17]
* Eif4ebp1 (101974705): eukaryotic translation initiation factor 4E-binding protein 1 [K07205]
* Map2k2 (101974776): dual specificity mitogen-activated protein kinase kinase 2 [K04369; EC 2.7.12.2]
* Pak4 (101975154): serine/threonine-protein kinase PAK 4 [K05734; EC 2.7.11.1]
* Nras (101975906): GTPase NRas [K07828]
* Map2k4 (101975990): dual specificity mitogen-activated protein kinase kinase 4 isoform X1 [K04430; EC 2.7.12.2]
* Raf1 (101976082): RAF proto-oncogene serine/threonine-protein kinase isoform X1 [K04366; EC 2.7.11.1]
* Pik3ca (101976353): phosphatidylinositol 4,5-bisphosphate 3-kinase catalytic subunit alpha isoform [K00922; EC 2.7.1.153]
* Mapk10 (101976523): mitogen-activated protein kinase 10 isoform X1 [K04440; EC 2.7.11.24]
* Gsk3b (101976552): glycogen synthase kinase-3 beta isoform X1 [K03083; EC 2.7.11.26]
* Nck1 (101976909): cytoplasmic protein NCK1 isoform X1 [K07365]
* Nck2 (101977794): cytoplasmic protein NCK2 [K19862]
* Pik3cd (101978230): phosphatidylinositol 4,5-bisphosphate 3-kinase catalytic subunit delta isoform isoform X1 [K00922; EC 2.7.1.153]
* Mtor (101978245): serine/threonine-protein kinase mTOR [K07203; EC 2.7.11.1]
* Pak5 (101978265): serine/threonine-protein kinase PAK 5 isoform X1 [K05736; EC 2.7.11.1]
* Abl2 (101978453): tyrosine-protein kinase ABL2 isoform X1 [K08887; EC 2.7.10.2]
* Btc (101978519): probetacellulin isoform X1 [K09783]
* Mapk9 (101978549): mitogen-activated protein kinase 9 isoform X2 [K04440; EC 2.7.11.24]

Compounds on the reference map, across all species
Calcium cation; Diacylglycerol; D-myo-Inositol 1,4,5-trisphosphate; Phosphatidylinositol-3,4,5-trisphosphate

Name of this pathway: ErbB signaling pathway - Ictidomys tridecemlineatus (thirteen-lined ground squirrel)
KEGG pathway iti04012
Class: Environmental Information Processing > Signal transduction

The ErbB family of receptor tyrosine kinases (RTKs) couples binding of extracellular growth factor ligands to intracellular signaling pathways regulating diverse biologic responses, including proliferation, differentiation, cell motility, and survival. Ligand binding to the four closely related members of this RTK family -epidermal growth factor receptor (EGFR, also known as ErbB-1 or HER1), ErbB-2 (HER2), ErbB-3 (HER3), and ErbB-4 (HER4)-induces the formation of receptor homo- and heterodimers and the activation of the intrinsic kinase domain, resulting in phosphorylation on specific tyrosine residues (pY) within the cytoplasmic tail. Signaling effectors containing binding pockets for pY-containing peptides are recruited to activated receptors and induce the various signaling pathways. The Shc- and/or Grb2-activated mitogen-activated protein kinase (MAPK) pathway is a common target downstream of all ErbB receptors. Similarly, the phosphatidylinositol-3-kinase (PI-3K) pathway is directly or indirectly activated by most ErbBs. Several cytoplasmic docking proteins appear to be recruited by specific ErbB receptors and less exploited by others. These include the adaptors Crk, Nck, the phospholipase C gamma (PLCgamma), the intracellular tyrosine kinase Src, or the Cbl E3 ubiquitin protein ligase.

Related pathways
* MAPK signaling pathway; Calcium signaling pathway; Cell cycle; mTOR signaling pathway; PI3K-Akt signaling pathway; Pancreatic cancer; Endometrial cancer; Glioma; Non-small cell lung cancer
